GDP-L-fucose biosynthesis via de novo pathway in Atlantibacter hermannii NBRC 105704

Class: Nucleotide-sugar biosynthesis. Proteins placed by automatic annotation (unreviewed entries).

Sub-pathway: GDP-L-fucose from GDP-alpha-D-mannose
Step 2 of 2: GDP-L-fucose synthase (EC 1.1.1.271). Genes: fcl (EH105704_03_00460, H5V0N4)
  GDP-beta-L-fucose + NADP(+) = GDP-4-dehydro-alpha-D-rhamnose + NADPH + H(+) [RHEA:18885]
